Acetyl-CoA biosynthesis in Mangrovibacter phragmitis

Class: Metabolic intermediate biosynthesis. Proteins placed by automatic annotation (unreviewed entries).

Sub-pathway: acetyl-CoA from acetate
Step 1 of 2: acetate kinase (EC 2.7.2.1). Genes: ackA (A9B99_05115, A0A1B7L9R7)
  acetate + ATP = acetyl phosphate + ADP [RHEA:11352]
Step 2 of 2: phosphate acetyltransferase (EC 2.3.1.8). Genes: A9B99_05120 (A0A1B7L9R5)
  acetyl-CoA + phosphate = acetyl phosphate + CoA [RHEA:19521]
